geranylgeranyl diphosphate biosynthesis

Organism: Oryza punctata
Source: OpunctataCyc enzyme list, placed on PMN pathways by enzyme name (computationally predicted pathway/genome database)

Reactions in order:
1. (2E,6E)-farnesyl diphosphate + 3-methylbut-3-en-1-yl diphosphate => geranylgeranyl diphosphate + diphosphate (EC 2.5.1.29; FARNESYLTRANSTRANSFERASE-RXN)
   enzyme: geranylgeranyl diphosphate synthase, encoded by OPUNC01G27790, OPUNC05G22040, OPUNC01G09240, OPUNC07G18870, OPUNC01G27400

Genes (5): OPUNC01G27790, OPUNC05G22040, OPUNC01G09240, OPUNC07G18870, OPUNC01G27400

Identifier: PWY-5120
Synonyms: GGPP biosynthesis
Pathway class: Geranylgeranyl Diphosphate Biosynthesis
Part of: superpathway of phylloquinol biosynthesis; superpathway of geranylgeranyldiphosphate biosynthesis I (via mevalonate); superpathway of geranylgeranyl diphosphate biosynthesis II (via MEP)
Linked pathways: (2E,6E)-farnesyl diphosphate -> trans, trans-farnesyl diphosphate biosynthesis
Evidence in the reference record: computational

Summary (from the reference record of this pathway):
General Information: Geranylgeranyl pyrophosphate (GGPP) is a crucial compound involved in the biosynthesis of a variety of terpenoids including chlorophylls, carotenoids, tocopherols, plastoquinones, and the plant hormones gibberellin and abscisic acid [PMID 12427975]. Moreover, GGPP is also used in posttranslational modifications of proteins (geranylgeranylation) which is important for membrane adhesion as well as the function of some proteins [PMID 11500541, 16183844]. In plants, GGPP is synthesized in two compartments at least: the cytosol and plastids. In both these compartments the formation of GGPP from isopentenyl pyrophosphate (IPP) and dimethylallyl pyrophosphate (DMAPP) is achieved through the same sequence of reactions, but the origin of the IPP and DMAPP differs. In the plastid, these compounds come from the methylerythritol phosphate pathway I whereas in the cytosol, they come from the mevalonate pathway I. The metabolic fate of GGPP also differs in the two compartments. Cytosolic GGPP is primarily used for protein geranylgeranylation whereas plastidic GGPP is used as an input into many important metabolic pathways [PMID 12427975].
